A KEGG organism pathway
Organism: Eleginops maclovinus (Patagonian blennie) (Eukaryotes > Animals > Fishes > other Teleostei)
Projected from a reference pathway through KEGG orthologs, so not all of it need apply to this organism.

## Genes
* 134861547: heat shock cognate 71 kDa protein-like [K03283]
* hspa8 (134871872): heat shock cognate 71 kDa protein isoform X1 [K03283]
* hspa1b (134872389): heat shock 70 kDa protein-like [K03283]
* 134877827: heat shock 70 kDa protein 1 [K03283]
* hspa8b (134879722): heat shock protein family A (Hsp70) member 8b [K03283]
* snw1 (134877178): SNW domain-containing protein 1 isoform X1 [K06063]
* ppie (134881197): peptidyl-prolyl cis-trans isomerase E [K09564; EC 5.2.1.8]
* ppih (134869503): peptidyl-prolyl cis-trans isomerase H [K09567; EC 5.2.1.8]
* prpf19 (134860058): pre-mRNA-processing factor 19 [K10599; EC 2.3.2.27]
* snrpb (134882952): small nuclear ribonucleoprotein-associated proteins B and B' [K11086]
* snrpd1 (134874772): small nuclear ribonucleoprotein Sm D1 [K11087]
* snrpd3l (134868111): small nuclear ribonucleoprotein D3 polypeptide, like [K11088]
* snrpa (134880832): U1 small nuclear ribonucleoprotein A [K11091]
* snrpa1 (134863027): U2 small nuclear ribonucleoprotein A' [K11092]
* snrnp70 (134878245): U1 small nuclear ribonucleoprotein 70 kDa [K11093]
* snrpb2 (134864055): U2 small nuclear ribonucleoprotein B'' [K11094]
* snrpc (134882573): U1 small nuclear ribonucleoprotein C [K11095]
* snrpd2 (134879710): small nuclear ribonucleoprotein Sm D2 [K11096]
* snrpe (134882300): small nuclear ribonucleoprotein E [K11097]
* snrpf (134879215): small nuclear ribonucleoprotein F [K11098]
* snrpg (134867518): small nuclear ribonucleoprotein G [K11099]
* sart1 (134864640): U4/U6.U5 tri-snRNP-associated protein 1 [K11984]
* lsm2 (134869544): smx5 [K12621]
* lsm3 (134883169): LOW QUALITY PROTEIN: snRNA-associated Sm-like protein LSm3 [K12622]
* lsm4 (134869494): U6 snRNA-associated Sm-like protein LSm4 [K12623]
* lsm5 (134883759): U6 snRNA-associated Sm-like protein LSm5 [K12624]
* lsm6 (134864039): U6 snRNA-associated Sm-like protein LSm6 [K12625]
* lsm7 (134869445): U6 snRNA-associated Sm-like protein LSm7 [K12626]
* lsm8 (134879418): LSM8 homolog, U6 small nuclear RNA associated [K12627]
* prpf4 (134868766): U4/U6 small nuclear ribonucleoprotein Prp4 [K12662]
* ppil1 (134882582): peptidyl-prolyl cis-trans isomerase-like 1 [K12733; EC 5.2.1.8]
* hnrnpa3 (134866982): heterogeneous nuclear ribonucleoprotein A3 [K12741]
* hnrnpa1b (134869849): heterogeneous nuclear ribonucleoprotein A1b [K12741]
* ddx46 (134872091): probable ATP-dependent RNA helicase DDX46 [K12811; EC 5.6.2.7]
* dhx16 (134862079): pre-mRNA-splicing factor ATP-dependent RNA helicase DHX16 [K12813; EC 5.6.2.6]
* dhx38 (134863709): LOW QUALITY PROTEIN: pre-mRNA-splicing factor ATP-dependent RNA helicase PRP16 [K12815; EC 5.6.2.6]
* cdc40 (134876721): pre-mRNA-processing factor 17 [K12816]
* prpf18 (134876168): pre-mRNA-splicing factor 18 isoform X1 [K12817]
* 134870874: ATP-dependent RNA helicase DHX8 [K12818; EC 5.6.2.6]
* 134870903: ATP-dependent RNA helicase DHX8-like [K12818; EC 5.6.2.6]
* slu7 (134860276): pre-mRNA-splicing factor SLU7 [K12819]
* 134865211: ATP-dependent RNA helicase DHX15 [K12820; EC 5.6.2.6]
* 134875935: ATP-dependent RNA helicase DHX15-like isoform X1 [K12820; EC 5.6.2.6]
* prpf40a (134867341): LOW QUALITY PROTEIN: pre-mRNA-processing factor 40 homolog A [K12821]
* rbm25b (134876847): RNA-binding protein 25b [K12822]
* rbm25a (134881433): LOW QUALITY PROTEIN: RNA-binding protein 25 [K12822]
* 134865249: probable ATP-dependent RNA helicase DDX5 [K12823; EC 5.6.2.7]
* ddx5 (134877715): probable ATP-dependent RNA helicase DDX5 isoform X1 [K12823; EC 5.6.2.7]
* tcerg1b (134872564): transcription elongation regulator 1 isoform X1 [K12824]
* sf3a1 (134874240): splicing factor 3A subunit 1 [K12825]
* sf3a2 (134866190): splicing factor 3A subunit 2 [K12826]
* sf3a3 (134875511): splicing factor 3A subunit 3 [K12827]
* sf3b1 (134867320): splicing factor 3B subunit 1 isoform X1 [K12828]
* sf3b2 (134872768): LOW QUALITY PROTEIN: splicing factor 3B subunit 2 [K12829]
* sf3b3 (134873183): splicing factor 3B subunit 3 [K12830]
* sf3b4 (134874494): splicing factor 3B subunit 4 [K12831]
* sf3b5 (134858935): splicing factor 3B subunit 5 [K12832]
* sf3b6 (134877314): splicing factor 3B subunit 6 [K12833]
* phf5a (134871175): PHD finger-like domain-containing protein 5A [K12834]
* ddx42 (134877904): ATP-dependent RNA helicase DDX42 [K12835; EC 5.6.2.7]
* 134861134: splicing factor U2AF 35 kDa subunit-like [K12836]
* u2af1 (134866955): splicing factor U2AF 35 kDa subunit [K12836]
* u2af2a (134861774): U2 small nuclear RNA auxiliary factor 2a isoform X1 [K12837]
* 134878327: LOW QUALITY PROTEIN: splicing factor U2AF 65 kDa subunit-like [K12837]
* 134883935: poly(U)-binding-splicing factor PUF60-like isoform X1 [K12838]
* smndc1 (134858702): survival of motor neuron-related-splicing factor 30 [K12839]
* rbm17 (134879550): splicing factor 45 isoform X1 [K12840]
* cherp (134870070): calcium homeostasis endoplasmic reticulum protein isoform X1 [K12841]
* u2surp (134858038): U2 snRNP-associated SURP motif-containing protein isoform X1 [K12842]
* zgc:163098 (134871824): U2 snRNP-associated SURP motif-containing protein [K12842]
* prpf3 (134862211): U4/U6 small nuclear ribonucleoprotein Prp3 [K12843]
* prpf31 (134861734): U4/U6 small nuclear ribonucleoprotein Prp31 [K12844]
* snu13b (134870528): SNU13 homolog, small nuclear ribonucleoprotein b (U4/U6.U5) [K12845]
* snrnp27 (134874164): U4/U6.U5 small nuclear ribonucleoprotein 27 kDa protein isoform X1 [K12846]
* usp39 (134873628): U4/U6.U5 tri-snRNP-associated protein 2 [K12847]
* zmat2 (134872707): zinc finger matrin-type protein 2 [K12848]
* prpf38a (134869054): pre-mRNA-splicing factor 38A [K12849]
* prpf38b (134865539): pre-mRNA-splicing factor 38B [K12850]
* eftud2 (134878558): 116 kDa U5 small nuclear ribonucleoprotein component [K12852]
* snrnp200 (134873190): LOW QUALITY PROTEIN: U5 small nuclear ribonucleoprotein 200 kDa helicase [K12854; EC 5.6.2.6]
* prpf6 (134867542): pre-mRNA-processing factor 6 [K12855]
* prpf8 (134880351): pre-mRNA-processing-splicing factor 8 [K12856]
* snrnp40 (134875158): U5 small nuclear ribonucleoprotein 40 kDa protein [K12857]
* ddx23 (134864672): probable ATP-dependent RNA helicase DDX23 [K12858; EC 5.6.2.7]
* txnl4a (134874941): thioredoxin-like protein 4A [K12859]
* cdc5l (134858682): cell division cycle 5-like protein [K12860]
* bcas2 (134862924): pre-mRNA-splicing factor SPF27 [K12861]
* plrg1 (134865206): pleiotropic regulator 1 [K12862]
* cwc15 (134871637): protein CWC15 homolog [K12863]
* ctnnbl1 (134872358): beta-catenin-like protein 1 isoform X1 [K12864]
* pqbp1 (134870863): polyglutamine-binding protein 1 [K12865]
* wbp11 (134878775): LOW QUALITY PROTEIN: WW domain-binding protein 11 [K12866]
* xab2 (134877530): pre-mRNA-splicing factor SYF1 [K12867]
* syf2 (134881162): pre-mRNA-splicing factor syf2 [K12868]
* crnkl1 (134876970): crooked neck-like protein 1 [K12869]
* isy1 (134882949): pre-mRNA-splicing factor ISY1 homolog [K12870]
* ccdc12 (134862403): coiled-coil domain-containing protein 12 [K12871]
* rbm22 (134859988): pre-mRNA-splicing factor RBM22 [K12872]
* bud31 (134877670): protein BUD31 homolog [K12873]
* aqr (134881566): RNA helicase aquarius isoform X1 [K12874]
* acin1a (134866053): apoptotic chromatin condensation inducer in the nucleus [K12875]
* acin1b (134871836): apoptotic chromatin condensation inducer 1b isoform X1 [K12875]
* rbm8a (134861923): LOW QUALITY PROTEIN: RNA-binding protein 8A [K12876]
* magoh (134869110): protein mago nashi homolog [K12877]
* thoc1 (134866067): THO complex subunit 1 [K12878]
* thoc2 (134872033): THO complex subunit 2 isoform X1 [K12879]
* thoc3 (134859445): THO complex subunit 3 [K12880]
* 134864368: THO complex subunit 4-like [K12881]
* alyref (134878115): THO complex subunit 4 [K12881]
* ncbp1 (134859585): nuclear cap-binding protein subunit 1 [K12882]
* ncbp2 (134869056): nuclear cap-binding protein subunit 2 [K12883]
* hnrnpca (134866486): heterogeneous nuclear ribonucleoproteins C1/C2 isoform X1 [K12884]
* hnrnpcb (134875950): heterogeneous nuclear ribonucleoproteins C1/C2 isoform X1 [K12884]
* rbmx (134860233): RNA-binding motif protein, X chromosome isoform X1 [K12885]
* hnrpkl (134868415): heterogeneous nuclear ribonucleoprotein K, like isoform X1 [K12886]
* hnrnpk (134873102): heterogeneous nuclear ribonucleoprotein K isoform X1 [K12886]
* hnrnpm (134869638): heterogeneous nuclear ribonucleoprotein M isoform X1 [K12887]
* hnrnpub (134876689): heterogeneous nuclear ribonucleoprotein Ub [K12888]
* 134871776: serine/arginine-rich splicing factor 1B-like [K12890]
* srsf1a (134880073): serine/arginine-rich splicing factor 1A [K12890]
* srsf2a (134870724): serine and arginine rich splicing factor 2a [K12891]
* srsf2b (134878024): serine/arginine-rich splicing factor 2b [K12891]
* srsf3a (134882884): serine/arginine-rich splicing factor 3a [K12892]
* srsf3b (134883491): serine/arginine-rich splicing factor 3b [K12892]
* 134867366: serine/arginine-rich splicing factor 6-like isoform X1 [K12893]
* 134874742: LOW QUALITY PROTEIN: serine/arginine-rich splicing factor 6-like [K12893]
* srsf5b (134876864): serine and arginine rich splicing factor 5b [K12893]
* srsf5a (134880993): serine and arginine rich splicing factor 5a isoform X1 [K12893]
* 134862969: serine/arginine-rich splicing factor 7-like [K12896]
* srsf7a (134880352): serine and arginine rich splicing factor 7a [K12896]
* tra2b (134867725): transformer-2 protein homolog beta isoform X1 [K12897]
* tra2a (134874877): LOW QUALITY PROTEIN: transformer-2 protein homolog alpha [K12897]
* 134881672: transformer-2 protein homolog alpha-like [K12897]
* srsf10a (134861909): serine/arginine-rich splicing factor 10 isoform X1 [K12900]
* 134875074: serine/arginine-rich splicing factor 10-like isoform X1 [K12900]
* sf1 (134875867): splicing factor 1 isoform X1 [K13095]
* fus (134878524): RNA-binding protein FUS isoform X1 [K13098]
* taf15 (134880002): TATA-binding protein-associated factor 2N isoform X1 [K13098]
* gpkow (134870846): G-patch domain and KOW motifs-containing protein [K13101]
* bud13 (134872533): BUD13 homolog [K13106]
* rbmx2 (134871647): RNA-binding motif protein, X-linked 2 [K13107]
* snip1 (134861721): smad nuclear-interacting protein 1 [K13108]
* thoc5 (134872983): THO complex subunit 5 homolog [K13174]
* thoc6 (134878750): THO complex subunit 6 homolog [K13175]
* thoc7 (134883475): THO complex subunit 7 homolog [K13176]
* 134863933: U5 spliceosomal RNA [K14279]
* 134863937: U5 spliceosomal RNA [K14279]
* 134871430: U5 spliceosomal RNA [K14279]
* 134871432: U5 spliceosomal RNA [K14279]
* 134872550: U5 spliceosomal RNA [K14279]
* casc3 (134877854): protein CASC3 [K14323]
* rp9 (134874434): retinitis pigmentosa 9 protein [K19604]
* srsf9 (134868706): serine/arginine-rich splicing factor 9 [K21123]
* cwc25 (134863985): pre-mRNA-splicing factor CWC25 [K28450]
* yju2 (134882065): splicing factor YJU2 [K28527]

The pathway described above: Spliceosome - Eleginops maclovinus (Patagonian blennie)
KEGG pathway emac03040
Class: Genetic Information Processing > Transcription

After transcription, eukaryotic mRNA precursors contain protein-coding exons and noncoding introns. In the following splicing, introns are excised and exons are joined by a macromolecular complex, the spliceosome. The standard spliceosome is made up of five small nuclear ribonucleoproteins (snRNPs), U1, U2, U4, U5, and U6 snRNPs, and several spliceosome-associated proteins (SAPs). Spliceosomes are not a simple stable complex, but a dynamic family of particles that assemble on the mRNA precursor and help fold it into a conformation that allows transesterification to proceed. Various spliceosome forms (e.g. A-, B- and C-complexes) have been identified.
